Methylglyoxal degradation in Kineobactrum sediminis

Class: Secondary metabolite metabolism. Proteins placed by automatic annotation (unreviewed entries).

Sub-pathway: (R)-lactate from methylglyoxal
Step 2 of 2: hydroxyacylglutathione hydrolase (EC 3.1.2.6). Genes: gloB (CWI75_09920, A0A2N5Y137)
  an S-(2-hydroxyacyl)glutathione + H2O = a 2-hydroxy carboxylate + glutathione + H(+) [RHEA:21864]
